One subsystem of KBase model GCF_001023575.1, a genome-scale metabolic model of Actinobacteria bacterium IMCC26256: 5 reactions and 2 genes.
The model file names no subsystems; reactions are grouped by the subsystem or pathway that their identifiers have in BiGG, VMH, KEGG or MetaCyc, so a group may be only a fragment of its pathway.

reaction | equation | compartment | EC | gene rule | PMID
5-methyltetrahydrofolate:NADP+ oxidoreductase | NADP + 5-Methyltetrahydrofolate ⇌ NADPH + H+ + 5-10-Methylenetetrahydrofolate | cytosol | 1.5.1.20 | IMCC26256_RS00750 | -
5,10-methylenetetrahydrofolate:NADP+ oxidoreductase | NADP + 5-10-Methylenetetrahydrofolate ⇌ NADPH + 5-10-Methenyltetrahydrofolate | cytosol | 1.5.1.5 | IMCC26256_RS10075 | -
5,10-Methenyltetrahydrofolate 5-hydrolase(decyclizing) | H2O + 5-10-Methenyltetrahydrofolate ⇌ H+ + 10-Formyltetrahydrofolate | cytosol | 3.5.4.9 | IMCC26256_RS10075 | -
5-methyltetrahydrofolate:NAD+ oxidoreductase | NAD + 5-Methyltetrahydrofolate ⇌ NADH + H+ + 5-10-Methylenetetrahydrofolate | cytosol | 1.5.1.20 | IMCC26256_RS00750 | -
5,6,7,8-Tetrahydrofolate:NADP+ oxidoreductase | NADPH + H+ + Dihydrofolate → NADP + Tetrahydrofolate | cytosol | 1.5.1.3 | - | -

Subsystem: One carbon pool by folate